Organism: Plantimonas leprariae. Proteins placed by automatic annotation (unreviewed entries).

Sub-pathway: CDP-diacylglycerol from sn-glycerol 3-phosphate
Step 3 of 3: phosphatidate cytidylyltransferase (EC 2.7.7.41). Genes: F6X38_02920 (A0A7V7PS02)
  a 1,2-diacyl-sn-glycero-3-phosphate + CTP + H(+) = a CDP-1,2-diacyl-sn-glycerol + diphosphate [RHEA:16229]

Pathway: CDP-diacylglycerol biosynthesis (phospholipid metabolism) in Plantimonas leprariae.
